Organism: Canis lupus familiaris

Ligands in cell-cell communication lists:
- UNC5A: listed by ConnectomeDB2025; inferred from the human pair; PMID 26633812
- UNC5B: listed by ConnectomeDB2025; inferred from the human pair; PMID 26633812
- UNC5C: listed by ConnectomeDB2025; inferred from the human pair; PMID 26633812
- UNC5D: listed by ConnectomeDB2025; inferred from the human pair; PMID 26633812

Receptor: FLRT1